# Novobiocin biosynthesis - Xanthomonas hyacinthi
KEGG pathway xhy00401
Organism: Xanthomonas hyacinthi (Prokaryotes > Bacteria > other Gammaproteobacteria > Xanthomonas)
Derived from the reference map by orthology, which does not show that the pathway is active here.
Only part of this genome's gene assignments is listed here.
Class: Metabolism > Biosynthesis of other secondary metabolites

## Reactions
- L-Tyrosine <=> 3-(4-Hydroxyphenyl)pyruvate. L-Tyrosine + 2-Oxoglutarate <=> 3-(4-Hydroxyphenyl)pyruvate + L-Glutamate (R00734, EC 2.6.1.57, 2.6.1.9). Catalysed by histidinol-phosphate aminotransferase: FZ025_00290, FZ025_04930, FZ025_13080; aromatic-amino-acid transaminase: FZ025_07925.
